A KEGG organism pathway
Organism: Pleionea litopenaei (Prokaryotes > Bacteria > other Gammaproteobacteria > Pleionea)
Genes are placed on KEGG's reference pathway by orthology. The organism may not use every step.

Reactions:
  Daidzin => Daidzein. Daidzin + H2O <=> Daidzein + beta-D-Glucose (R13051, EC 3.2.1.21). Catalysed by beta-glucosidase: Q9312_17900.
  Genistin => Genistein. Genistin + H2O <=> Genistein + beta-D-Glucose (R13052, EC 3.2.1.21). Catalysed by beta-glucosidase: Q9312_17900.
  Isoquercitrin => Quercetin. Isoquercitrin + H2O <=> Quercetin + beta-D-Glucose (R13065, EC 3.2.1.21). Catalysed by beta-glucosidase: Q9312_17900.
  Naringenin 7-O-beta-D-glucoside => Naringenin. Naringenin 7-O-beta-D-glucoside + H2O <=> Naringenin + beta-D-Glucose (R13081, EC 3.2.1.21). Catalysed by beta-glucosidase: Q9312_17900.

Name of this pathway: Degradation of flavonoids - Pleionea litopenaei
KEGG pathway plei00946
Class: Metabolism > Biosynthesis of other secondary metabolites
